Pinene, camphor and geraniol degradation - Heyndrickxia vini
KEGG pathway bvj00907
Organism: Heyndrickxia vini (Prokaryotes > Bacteria > Bacilli > Heyndrickxia)
Genes are placed on KEGG's reference pathway by orthology. The organism may not use every step.
Only part of this genome's gene assignments is listed here.
Class: Metabolism > Metabolism of terpenoids and polyketides

[Reactions]
- 3-Hydroxy-3-(4-methylpent-3-en-1-yl)glutaryl-CoA => 7-Methyl-3-oxo-6-octenoyl-CoA. 3-Hydroxy-3-(4-methylpent-3-en-1-yl)glutaryl-CoA <=> 7-Methyl-3-oxo-6-octenoyl-CoA + Acetate (R08090, EC 4.1.3.4). Catalysed by hydroxymethylglutaryl-CoA lyase: I5776_08660.
- 7-Methyl-3-oxo-6-octenoyl-CoA => 5-Methylhex-4-enoyl-CoA. 7-Methyl-3-oxo-6-octenoyl-CoA + CoA <=> 5-Methylhex-4-enoyl-CoA + Acetyl-CoA (R08091, EC 2.3.1.16). Catalysed by acetyl-CoA acyltransferase: I5776_02030, I5776_05990.
- (2E)-5-Methylhexa-2,4-dienoyl-CoA => 3-Hydroxy-5-methylhex-4-enoyl-CoA. (2E)-5-Methylhexa-2,4-dienoyl-CoA + H2O <=> 3-Hydroxy-5-methylhex-4-enoyl-CoA (R08093, EC 4.2.1.17). Catalysed by enoyl-CoA hydratase: I5776_15120.
- 5-Methyl-3-oxo-4-hexenoyl-CoA => 3-Methylcrotonyl-CoA. 5-Methyl-3-oxo-4-hexenoyl-CoA + CoA <=> 3-Methylcrotonyl-CoA + Acetyl-CoA (R08095, EC 2.3.1.16). Catalysed by acetyl-CoA acyltransferase: I5776_02030, I5776_05990.
- cis-2-Methyl-5-isopropylhexa-2,5-dienoyl-CoA => 3-Hydroxy-2,6-dimethyl-5-methylene-heptanoyl-CoA. cis-2-Methyl-5-isopropylhexa-2,5-dienoyl-CoA + H2O <=> 3-Hydroxy-2,6-dimethyl-5-methylene-heptanoyl-CoA (R06411, EC 4.2.1.17). Catalysed by enoyl-CoA hydratase: I5776_15120.
- trans-2-Methyl-5-isopropylhexa-2,5-dienoyl-CoA => 3-Hydroxy-2,6-dimethyl-5-methylene-heptanoyl-CoA. trans-2-Methyl-5-isopropylhexa-2,5-dienoyl-CoA + H2O <=> 3-Hydroxy-2,6-dimethyl-5-methylene-heptanoyl-CoA (R06412, EC 4.2.1.17). Catalysed by enoyl-CoA hydratase: I5776_15120.
